Organism: Fusarium albosuccineum. Proteins placed by automatic annotation (unreviewed entries).

Other members. Genes: FALBO_7239 (A0A8H4PJT6)

Pathway: glycerol degradation via glycerol kinase pathway (polyol metabolism) in Fusarium albosuccineum.
